Organism: Lupinus albus
Source: MapMan bin assignment (PLAZA 5.0)

Genes assigned to this bin (16):
Lalb_Chr05g0229081, Lalb_Chr05g0230071, Lalb_Chr07g0183991, Lalb_Chr08g0237751, Lalb_Chr11g0068851, Lalb_Chr12g0202751, Lalb_Chr12g0202761, Lalb_Chr12g0206371, Lalb_Chr12g0206491, Lalb_Chr12g0206501, Lalb_Chr12g0206521, Lalb_Chr16g0391851, Lalb_Chr16g0392501, Lalb_Chr16g0392511, Lalb_Chr22g0357361, Lalb_Chr25g0284491

MapMan bin: External stimuli response > pathogen > defense mechanisms > defensin activities > defensin (PDF2)
Identifier: 26.9.3.2.2
Parent bin: External stimuli response > pathogen > defense mechanisms > defensin activities
